# Nicotinate and nicotinamide metabolism - Ficedula albicollis (collared flycatcher)
KEGG pathway fab00760
Organism: Ficedula albicollis (collared flycatcher) (Eukaryotes > Animals > Birds > Passeriformes)
Genes are placed on KEGG's reference pathway by orthology. The organism may not use every step.
Class: Metabolism > Metabolism of cofactors and vitamins

Reactions:
* Nicotinate D-ribonucleotide <=> Deamino-NAD+. ATP + Nicotinate D-ribonucleotide <=> Diphosphate + Deamino-NAD+ (R03005, EC 2.7.7.1, 2.7.7.18). Catalysed by nicotinamide mononucleotide adenylyltransferase: NMNAT3 (101806247), NMNAT2 (101809859), NMNAT1 (101810830).
* Deamino-NAD+ => NAD+. ATP + Deamino-NAD+ + L-Glutamine + H2O <=> AMP + Diphosphate + NAD+ + L-Glutamate (R00257, EC 6.3.5.1). Catalysed by NAD+ synthase (glutamine-hydrolysing): NADSYN1 (101808340).
* Nicotinate D-ribonucleotide <=> Nicotinate. Nicotinate D-ribonucleotide + Diphosphate + ADP + Orthophosphate <=> Nicotinate + 5-Phospho-alpha-D-ribose 1-diphosphate + ATP + H2O + H+ (R01724, EC 6.3.4.21). Catalysed by nicotinate phosphoribosyltransferase: NAPRT (101819810).
* Nicotinate D-ribonucleotide => Nicotinate D-ribonucleoside. Nicotinate D-ribonucleotide + H2O <=> Nicotinate D-ribonucleoside + Orthophosphate (R03346, EC 3.1.3.5). Catalysed by 5'-nucleotidase: NT5C2 (101805737), NT5M (101806069), NT5C1B (101807190), NT5C1A (101811802), NT5C (101814241), 101814541, 101819316; 5'-nucleotidase: NT5E (101818777).
* Nicotinate D-ribonucleoside <=> Nicotinate. Nicotinate D-ribonucleoside + Orthophosphate <=> Nicotinate + alpha-D-Ribose 1-phosphate + H+ (R02295, EC 2.4.2.1). Catalysed by purine-nucleoside phosphorylase: PNP (101808682).
* Nicotinate D-ribonucleoside => Nicotinate D-ribonucleotide. Nicotinate D-ribonucleotide + ADP <=> Nicotinate D-ribonucleoside + ATP (R03347, EC 2.7.1.173). Catalysed by nicotinamide/nicotinate riboside kinase: 101808680, NMRK1 (101811616), NMRK2 (101813863).
* Deamino-NAD+ => Nicotinate D-ribonucleotide. Deamino-NAD+ + H2O <=> AMP + Nicotinate D-ribonucleotide (R03004, EC 3.6.1.22, 3.6.1.9). Catalysed by ectonucleotide pyrophosphatase/phosphodiesterase family member 1/3: ENPP1 (101806551), ENPP3 (101807371); NAD+ diphosphatase: NUDT13 (101809857), NUDT12 (101819205).
* NAD+ => Nicotinamide. NAD+ + H2O <=> Nicotinamide + ADP-ribose (R00102, EC 3.2.2.6). Catalysed by ADP-ribosyl cyclase 1: CD38 (101813225); ADP-ribosyl cyclase 2: BST1 (101808664); NAD(+) hydrolase SARM1: SARM1 (101805808).
* 1-Methylnicotinamide => N1-Methyl-4-pyridone-5-carboxamide. 1-Methylnicotinamide + Oxygen + H2O <=> N1-Methyl-4-pyridone-5-carboxamide + Hydrogen peroxide + H+ (R04085, EC 1.2.3.1). Catalysed by aldehyde oxidase: AOX1 (101818190).
* 1-Methylnicotinamide => N1-Methyl-2-pyridone-5-carboxamide. 1-Methylnicotinamide + Oxygen + H2O <=> N1-Methyl-2-pyridone-5-carboxamide + Hydrogen peroxide + H+ (R08408, EC 1.2.3.1). Catalysed by aldehyde oxidase: AOX1.
* NAD+ => Nicotinamide D-ribonucleotide. NAD+ + H2O <=> AMP + Nicotinamide D-ribonucleotide (R00103, EC 3.6.1.22, 3.6.1.9). Catalysed by ectonucleotide pyrophosphatase/phosphodiesterase family member 1/3: ENPP1, ENPP3; NAD+ diphosphatase: NUDT13, NUDT12.
* Nicotinamide D-ribonucleotide <=> NAD+. ATP + Nicotinamide D-ribonucleotide <=> Diphosphate + NAD+ (R00137, EC 2.7.7.1, 2.7.7.18). Catalysed by nicotinamide mononucleotide adenylyltransferase: NMNAT3, NMNAT2, NMNAT1.
* NAD+ => NADP+. ATP + NAD+ <=> ADP + NADP+ (R00104, EC 2.7.1.23). Catalysed by NAD+ kinase: NADK2 (101810205), NADK (101814114).
* NADP+ => Nicotinamide. NADP+ + Nicotinate <=> Nicotinamide + Nicotinic acid adenine dinucleotide phosphate (R00119, EC 2.4.99.20). Catalysed by ADP-ribosyl cyclase 1: CD38; ADP-ribosyl cyclase 2: BST1.
* NAD+ => Nicotinamide. NAD+ + Histone N6-acetyl-L-lysine + H2O <=> Nicotinamide + Histone-L-lysine + O-Acetyl-ADP-ribose + H+ (R10633, EC 2.3.1.286). Catalysed by NAD-dependent protein deacetylase sirtuin 1: SIRT1 (101810475); NAD-dependent protein deacetylase sirtuin 3: SIRT3 (101821658); NAD-dependent protein deacetylase/lipoamidase sirtuin 4: SIRT4 (101806071); NAD-dependent protein deacetylase sirtuin 5: SIRT5 (101820797); NAD-dependent protein deacetylase sirtuin 6: SIRT6 (101814833); NAD-dependent protein deacetylase sirtuin 7: SIRT7 (101820436).
* NAD+ => Nicotinamide. NAD+ + Protein N6-acetyl-L-lysine + H2O <=> Nicotinamide + Protein lysine + O-Acetyl-ADP-ribose + H+ (R10634, EC 2.3.1.286). Catalysed by NAD-dependent protein deacetylase sirtuin 1: SIRT1; NAD-dependent protein deacetylase sirtuin 3: SIRT3; NAD-dependent protein deacetylase/lipoamidase sirtuin 4: SIRT4; NAD-dependent protein deacetylase sirtuin 5: SIRT5; NAD-dependent protein deacetylase sirtuin 6: SIRT6; NAD-dependent protein deacetylase sirtuin 7: SIRT7.
* NAD+ <=> NADP+. NADPH + NAD+ + H+ <=> NADP+ + NADH + H+ (R13176, EC 7.1.1.1). Catalysed by proton-translocating NAD(P)+ transhydrogenase: NNT (101816098).
* Nicotinamide D-ribonucleotide <=> Nicotinamide. Nicotinamide D-ribonucleotide + Diphosphate <=> Nicotinamide + 5-Phospho-alpha-D-ribose 1-diphosphate (R01271, EC 2.4.2.12). Catalysed by nicotinamide phosphoribosyltransferase: NAMPT (101808963).
* Nicotinamide D-ribonucleotide => Nicotinamide-beta-riboside. Nicotinamide D-ribonucleotide + H2O <=> Nicotinamide-beta-riboside + Orthophosphate (R02323, EC 3.1.3.5). Catalysed by 5'-nucleotidase: NT5C2, NT5M, NT5C1B, NT5C1A, NT5C, 101814541, 101819316; 5'-nucleotidase: NT5E.
* Nicotinamide-beta-riboside <=> Nicotinamide. Nicotinamide-beta-riboside + Orthophosphate <=> Nicotinamide + alpha-D-Ribose 1-phosphate (R02294, EC 2.4.2.1). Catalysed by purine-nucleoside phosphorylase: PNP.
* Nicotinamide-beta-riboside => Nicotinamide D-ribonucleotide. ATP + Nicotinamide-beta-riboside <=> ADP + Nicotinamide D-ribonucleotide (R02324, EC 2.7.1.22). Catalysed by nicotinamide/nicotinate riboside kinase: 101808680, NMRK1, NMRK2.
